phytyl diphosphate biosynthesis in Saccharina japonica
Subsystem of sjapgem S.japonica carotenoid curated, a genome-scale metabolic model of Saccharina japonica. It holds 3 reactions and 1 gene.

1. tetrahydrogeranylgeranyl diphosphate reductase (RXN-7660)
   NADP+ + phytyl diphosphate <=> tetrahydrogeranylgeranyl diphosphate + NADPH + H+  (cytosol)
   Genes: SJ15264

2. dihydrogeranylgeranyl diphosphate reductase (RXN-7659)
   tetrahydrogeranylgeranyl diphosphate + NADP+ <=> dihydrogeranylgeranyl diphosphate + NADPH + H+  (cytosol)
   Genes: SJ15264

3. geranylgeranyl diphosphate reductase (RXN-7658)
   dihydrogeranylgeranyl diphosphate + NADP+ <=> NADPH + H+ + geranylgeranyl diphosphate  (cytosol)
   Genes: SJ15264